A KEGG organism pathway
Organism: Citrus x clementina (clementine) (Eukaryotes > Plants > Eudicots > Rue family)
Derived from the reference map by orthology, which does not show that the pathway is active here.

Genes
CICLE_v10004128mg: hypothetical protein [K05643]
CICLE_v10004389mg: hypothetical protein [K05657]
CICLE_v10006637mg: hypothetical protein [K05658; EC 7.6.2.2]
CICLE_v10006990mg: hypothetical protein [K05658; EC 7.6.2.2]
CICLE_v10010933mg: hypothetical protein [K05658; EC 7.6.2.2]
CICLE_v10010930mg: hypothetical protein [K05658; EC 7.6.2.2]
CICLE_v10027300mg: hypothetical protein [K05658; EC 7.6.2.2]
CICLE_v10000054mg: hypothetical protein [K05658; EC 7.6.2.2]
CICLE_v10010916mg: hypothetical protein [K05658; EC 7.6.2.2]
CICLE_v10010256mg: hypothetical protein [K05658; EC 7.6.2.2]
CICLE_v10014058mg: hypothetical protein [K05658; EC 7.6.2.2]
CICLE_v100000602m: hypothetical protein [K05658; EC 7.6.2.2]
CICLE_v10010936mg: hypothetical protein [K05658; EC 7.6.2.2]
CICLE_v10033411mg: hypothetical protein [K05658; EC 7.6.2.2]
CICLE_v10007269mg: hypothetical protein [K05658; EC 7.6.2.2]
CICLE_v10030519mg: hypothetical protein [K05658; EC 7.6.2.2]
CICLE_v10010931mg: hypothetical protein [K05658; EC 7.6.2.2]
CICLE_v10018532mg: hypothetical protein [K05658; EC 7.6.2.2]
CICLE_v10006992mg: hypothetical protein [K05658; EC 7.6.2.2]
CICLE_v10000439mg: hypothetical protein [K05662]
CICLE_v10018229mg: hypothetical protein [K05666]
CICLE_v10018482mg: hypothetical protein [K05666]
CICLE_v10004145mg: hypothetical protein [K05666]
CICLE_v10004149mg: hypothetical protein [K05666]
CICLE_v10018518mg: hypothetical protein [K05666]
CICLE_v10007260mg: hypothetical protein [K05666]
CICLE_v10007266mg: hypothetical protein [K05666]
CICLE_v10024806mg: hypothetical protein [K05674]
CICLE_v10024720mg: hypothetical protein [K25819; EC 7.6.2.4]
CICLE_v10011143mg: hypothetical protein [K05681]
CICLE_v10011273mg: hypothetical protein [K05681]
CICLE_v10030868mg: hypothetical protein [K05681]
CICLE_v10007744mg: hypothetical protein [K05681]
CICLE_v10000557mg: hypothetical protein [K05681]
CICLE_v10004505mg: hypothetical protein [K05681]
CICLE_v10007469mg: hypothetical protein [K05681]
CICLE_v10010503mg: hypothetical protein [K05681]
CICLE_v10011147mg: hypothetical protein [K05681]
CICLE_v10017566mg: hypothetical protein [K05681]
CICLE_v10024157mg: hypothetical protein [K05681]
CICLE_v10026941mg: hypothetical protein [K05681]
CICLE_v10030782mg: hypothetical protein [K05681]
CICLE_v10014463mg: hypothetical protein [K05681]
CICLE_v10019080mg: hypothetical protein [K05681]
CICLE_v10014529mg: hypothetical protein [K05681]
CICLE_v10025064mg: hypothetical protein [K05681]
CICLE_v10027953mg: hypothetical protein [K05681]
CICLE_v10014411mg: hypothetical protein [K05681]
CICLE_v10010223mg: hypothetical protein [K05681]
CICLE_v10025117mg: hypothetical protein [K05681]
CICLE_v10023692mg: hypothetical protein [K05681]
CICLE_v10017645mg: hypothetical protein [K05681]
CICLE_v10010901mg: hypothetical protein [K08711]
CICLE_v10033294mg: hypothetical protein [K08711]
CICLE_v10018487mg: hypothetical protein [K08711]
CICLE_v10010903mg: hypothetical protein [K08711]
CICLE_v10024697mg: hypothetical protein [K08711]
CICLE_v10024709mg: hypothetical protein [K08711]
CICLE_v10024701mg: hypothetical protein [K08711]
CICLE_v10027679mg: hypothetical protein [K08711]
CICLE_v10024707mg: hypothetical protein [K08711]
CICLE_v10010902mg: hypothetical protein [K08711]
CICLE_v10010431mg: hypothetical protein [K08711]
CICLE_v10024261mg: hypothetical protein [K08711]
CICLE_v10010905mg: hypothetical protein [K08711]
CICLE_v10027224mg: hypothetical protein [K08711]
CICLE_v10027680mg: hypothetical protein [K08711]
CICLE_v10024400mg: hypothetical protein [K08711]
CICLE_v10004151mg: hypothetical protein [K08711]
CICLE_v10013618mg: hypothetical protein [K08711]
CICLE_v10024711mg: hypothetical protein [K08711]
CICLE_v10024715mg: hypothetical protein [K08711]

This pathway is ABC transporters - Citrus x clementina (clementine).
KEGG pathway cic02010
Class: Environmental Information Processing > Membrane transport
